L-lysine biosynthesis via DAP pathway in Lactobacillus helveticus CIRM-BIA 953

Class: Amino-acid biosynthesis. Proteins placed by automatic annotation (unreviewed entries).

Sub-pathway: (S)-tetrahydrodipicolinate from L-aspartate
Step 1 of 4: aspartate kinase (EC 2.7.2.4). Genes: LHCIRMBIA953_00949 (U4QGI2)
  L-aspartate + ATP = 4-phospho-L-aspartate + ADP [RHEA:23776]
Step 2 of 4: aspartate-semialdehyde dehydrogenase (EC 1.2.1.11). Genes: asd (LHCIRMBIA953_00956, U4QCH4)
  L-aspartate 4-semialdehyde + phosphate + NADP(+) = 4-phospho-L-aspartate + NADPH + H(+) [RHEA:24284]
Step 3 of 4: 4-hydroxy-tetrahydrodipicolinate synthase (EC 4.3.3.7). Genes: dapA (LHCIRMBIA953_00953, U4QM91)
  L-aspartate 4-semialdehyde + pyruvate = (2S,4S)-4-hydroxy-2,3,4,5-tetrahydrodipicolinate + H2O + H(+) [RHEA:34171]
Step 4 of 4: 4-hydroxy-tetrahydrodipicolinate reductase (EC 1.17.1.8). Genes: dapB (LHCIRMBIA953_00954, U4QGI6)
  (S)-2,3,4,5-tetrahydrodipicolinate + NAD(+) + H2O = (2S,4S)-4-hydroxy-2,3,4,5-tetrahydrodipicolinate + NADH + H(+) [RHEA:35323]
  (S)-2,3,4,5-tetrahydrodipicolinate + NADP(+) + H2O = (2S,4S)-4-hydroxy-2,3,4,5-tetrahydrodipicolinate + NADPH + H(+) [RHEA:35331]

Sub-pathway: LL-2,6-diaminopimelate from (S)-tetrahydrodipicolinate (acetylase route)
Step 1 of 3: tetrahydrodipicolinate N-acetyltransferase (EC 2.3.1.89). Genes: dapH (LHCIRMBIA953_00951, U4QCH1)
  (S)-2,3,4,5-tetrahydrodipicolinate + acetyl-CoA + H2O = L-2-acetamido-6-oxoheptanedioate + CoA [RHEA:13085]
Step 3 of 3: N-acetyldiaminopimelate deacetylase (EC 3.5.1.47). Genes: LHCIRMBIA953_00952 (U4QL50)
  N-acetyl-(2S,6S)-2,6-diaminopimelate + H2O = (2S,6S)-2,6-diaminopimelate + acetate [RHEA:20405]

Sub-pathway: DL-2,6-diaminopimelate from LL-2,6-diaminopimelate
Step 1 of 1: diaminopimelate epimerase (EC 5.1.1.7). Genes: dapF (LHCIRMBIA953_00948, U4QM90)
  (2S,6S)-2,6-diaminopimelate = meso-2,6-diaminopimelate [RHEA:15393]

Sub-pathway: L-lysine from DL-2,6-diaminopimelate
Step 1 of 1: diaminopimelate decarboxylase (EC 4.1.1.20). Genes: lysA (LHCIRMBIA953_00950, U4QCJ1)
  meso-2,6-diaminopimelate + H(+) = L-lysine + CO2 [RHEA:15101]
